L-proline degradation into L-glutamate in Luteibacter rhizovicinus DSM 16549

Class: Amino-acid degradation. Proteins placed by automatic annotation (unreviewed entries).

Sub-pathway: L-glutamate from L-proline
Step 2 of 2: L-glutamate gamma-semialdehyde dehydrogenase (EC 1.2.1.88); proline dehydrogenase (EC 1.5.5.2). Genes: BJI69_09440 (A0A0G9HGI5)
  L-glutamate 5-semialdehyde + NAD(+) + H2O = L-glutamate + NADH + 2 H(+) [RHEA:30235]
  L-proline + a quinone = (S)-1-pyrroline-5-carboxylate + a quinol + H(+) [RHEA:23784]
